One subsystem of AGORA2 Eisenbergiella tayi NML110678, a genome-scale metabolic model of Eisenbergiella tayi NML110678, version 2.01: 15 reactions and 22 genes.

reaction | equation | compartment | EC | gene rule | PMID
Hexosaminidase | N,N-diacetylchitobiose + Water ⇌ 2 N-acetyl-D-glucosamine | cytosol | 3.2.1.52 | BEI60_RS24620 or BEI60_RS03685 | -
UDP-N-Acetylglucosamine Diphosphorylase | N-Acetyl-D-glucosamine 1-phosphate + proton + UTP → Diphosphate + UDP-N-acetyl-alpha-D-glucosamine(2-) | cytosol | 2.7.7.23 | BEI60_RS17295 and unknown gene | -
UDP-N-acetylglucosamine 2-epimerase | UDP-N-acetyl-alpha-D-glucosamine(2-) ⇌ UDP-N-acetyl-D-mannosamine | cytosol | 5.1.3.14 | - | -
beta-1,4-N-acetylmannosaminyltransferase | UDP-N-acetyl-D-mannosamine + Undecaprenyl diphospho N-acetyl-glucosamine ⇌ N-Acetyl-beta-D-mannosaminyl-1,4-N-acetyl-D- glucosaminyldiphosphoundecaprenol + proton + UDP | cytosol | 2.4.1.187 | BEI60_RS16670 or BEI60_RS19430 | -
UDP-N-Acetylglucosamine 4-Epimerase | UDP-N-acetyl-alpha-D-glucosamine(2-) ⇌ UDP-N-acetyl-D-galactosamine(2-) | cytosol | 5.1.3.7 | BEI60_RS10615 or BEI60_RS15520 or BEI60_RS15795 or BEI60_RS19445 | -
UDP-N-acetylglucosamine 1-carboxyvinyltransferase (EC 2.5.1.7) | Phosphoenolpyruvate + UDP-N-acetyl-alpha-D-glucosamine(2-) ⇌ hydrogenphosphate + UDP-N-acetyl-3-O-(1-carboxyvinyl)-D-glucosamine | cytosol | 2.5.1.7 | BEI60_RS10500 or BEI60_RS29560 | -
UDPgalactopyranose mutase | UDP-D-galactose(2-) → UDP-D-galacto-1,4-furanose | cytosol | 5.4.99.9 | BEI60_RS10375 | -
N-acetylneuraminate synthase | N-acetyl-D-mannosamine + Water + Phosphoenolpyruvate → N-acetylneuraminate + hydrogenphosphate | cytosol | 2.5.1.56, 4.1.3.19 | BEI60_RS15510 or BEI60_RS15905 | -
N-Acetylneuraminate lyase | N-acetylneuraminate → N-acetyl-D-mannosamine + Pyruvate | cytosol | 4.1.3.3 | BEI60_RS10390 | -
N-Acetyl-D-Mannosamine Kinase | N-acetyl-D-mannosamine + ATP → N-acetyl-D-mannosamine 6-phosphate(2-) + ADP + proton | cytosol | 2.7.1.60 | BEI60_RS13960 or BEI60_RS10355 | -
N-acetylmannosamine 6-phosphate epimerase | N-acetyl-D-mannosamine 6-phosphate(2-) ⇌ N-acetyl-D-glucosamine 6-phosphate(2-) | cytosol | 5.1.3.9 | BEI60_RS10365 | -
N-Acetylglucosamine-6-Phosphate Deacetylase | N-acetyl-D-glucosamine 6-phosphate(2-) + Water → Acetate + D-Glucosamine 6-phosphate | cytosol | 3.5.1.25 | BEI60_RS27950 | -
Glucosamine-6-Phosphate Deaminase | D-Glucosamine 6-phosphate + Water → D-Fructose 6-phosphate + Ammonium | cytosol | 3.5.99.6 | BEI60_RS27955 | -
Glutamine-Fructose-6-Phosphate Transaminase | D-Fructose 6-phosphate + L-glutamine → D-Glucosamine 6-phosphate + L-glutamate | cytosol | 2.6.1.16 | BEI60_RS15150 | -
CMP Sialic Acid Synthase | N-acetylneuraminate + CTP → CMP-N-acetyl-beta-neuraminate(2-) + Diphosphate | cytosol | 2.7.7.43 | BEI60_RS15895 | -

Genes: BEI60_RS15510, BEI60_RS15905, BEI60_RS10390, BEI60_RS27950, BEI60_RS24620, BEI60_RS03685, BEI60_RS10365, BEI60_RS13960, BEI60_RS10355, BEI60_RS15895, BEI60_RS27955, BEI60_RS15150, BEI60_RS16670, BEI60_RS19430, BEI60_RS10615, BEI60_RS15520, BEI60_RS15795, BEI60_RS19445, BEI60_RS10500, BEI60_RS29560, BEI60_RS17295, BEI60_RS10375

Subsystem: Aminosugar metabolism